Organism: Stutzerimonas stutzeri ATCC 17588 = LMG 11199. Proteins placed by automatic annotation (unreviewed entries).

Sub-pathway: (R)-lactate from methylglyoxal
Step 1 of 2: lactoylglutathione lyase (EC 4.4.1.5). Genes: gloA (PSTAB_1111, F8H194)
  (R)-S-lactoylglutathione = methylglyoxal + glutathione [RHEA:19069]
Step 2 of 2: hydroxyacylglutathione hydrolase (EC 3.1.2.6). Genes: gloB (PSTAB_2139, F8GZF9)
  an S-(2-hydroxyacyl)glutathione + H2O = a 2-hydroxy carboxylate + glutathione + H(+) [RHEA:21864]

Pathway: methylglyoxal degradation (secondary metabolite metabolism) in Stutzerimonas stutzeri ATCC 17588 = LMG 11199.
